A KEGG organism pathway
Organism: Ilumatobacter coccineus (Prokaryotes > Bacteria > Actinomycetota > Ilumatobacter)
The steps and any description are KEGG's general ones. This genome's genes are matched to them by orthology.
Only part of this genome's gene assignments is listed here.

[Reactions]
7,8-Dihydroneopterin 3'-triphosphate => 7,8-Dihydroneopterin. 7,8-Dihydroneopterin 3'-triphosphate + 3 H2O <=> 7,8-Dihydroneopterin + 3 Orthophosphate (R04620, EC 3.1.3.1). Catalysed by alkaline phosphatase D: phoD (YM304_30630).
7,8-Dihydroneopterin => 6-(Hydroxymethyl)-7,8-dihydropterin. 7,8-Dihydroneopterin <=> Glycolaldehyde + 6-(Hydroxymethyl)-7,8-dihydropterin (R03504, EC 4.1.2.25). Catalysed by dihydroneopterin aldolase / 2-amino-4-hydroxy-6-hydroxymethyldihydropteridine diphosphokinase: sulD (YM304_16820).
6-(Hydroxymethyl)-7,8-dihydropterin => 6-Hydroxymethyl-7,8-dihydropterin diphosphate. ATP + 6-(Hydroxymethyl)-7,8-dihydropterin <=> AMP + 6-Hydroxymethyl-7,8-dihydropterin diphosphate (R03503, EC 2.7.6.3). Catalysed by dihydroneopterin aldolase / 2-amino-4-hydroxy-6-hydroxymethyldihydropteridine diphosphokinase: sulD.
6-(Hydroxymethyl)-7,8-dihydropterin => Dihydropteroate. 6-(Hydroxymethyl)-7,8-dihydropterin + 4-Aminobenzoate <=> Dihydropteroate + H2O (R03066, EC 2.5.1.15). Catalysed by dihydropteroate synthase: folP (YM304_16850).
6-Hydroxymethyl-7,8-dihydropterin diphosphate => Dihydropteroate. 6-Hydroxymethyl-7,8-dihydropterin diphosphate + 4-Aminobenzoate <=> Diphosphate + Dihydropteroate (R03067, EC 2.5.1.15). Catalysed by dihydropteroate synthase: folP.
Dihydropteroate => Dihydrofolate. ATP + Dihydropteroate + L-Glutamate <=> ADP + Orthophosphate + Dihydrofolate (R02237, EC 6.3.2.12, 6.3.2.17). Catalysed by dihydrofolate synthase / folylpolyglutamate synthase: folC (YM304_18330).
GTP => 2,5-Diamino-6-(5-phospho-D-ribosylamino)pyrimidin-4(3H)-one. GTP + 4 H2O <=> Formate + 2,5-Diamino-6-(5-phospho-D-ribosylamino)pyrimidin-4(3H)-one + 2 Orthophosphate (R00425, EC 3.5.4.25). Catalysed by GTP cyclohydrolase II: ribA (YM304_13130).
7-Cyano-7-carbaguanine => 7-Aminomethyl-7-carbaguanine. 7-Aminomethyl-7-carbaguanine + 2 NADP+ <=> 7-Cyano-7-carbaguanine + 2 NADPH + 2 H+ (R07605, EC 1.7.1.13). Catalysed by 7-cyano-7-deazaguanine reductase: queF (YM304_11170).
GTP => (8S)-3',8-Cyclo-7,8-dihydroguanosine 5'-triphosphate. GTP + S-Adenosyl-L-methionine + Reduced acceptor <=> (8S)-3',8-Cyclo-7,8-dihydroguanosine 5'-triphosphate + 5'-Deoxyadenosine + L-Methionine + Acceptor (R09394, EC 4.1.99.22). Catalysed by GTP 3',8-cyclase: moaA (YM304_11040).
(8S)-3',8-Cyclo-7,8-dihydroguanosine 5'-triphosphate => Precursor Z. (8S)-3',8-Cyclo-7,8-dihydroguanosine 5'-triphosphate + H2O <=> Precursor Z + Diphosphate (R11372, EC 4.6.1.17). Catalysed by cyclic pyranopterin monophosphate synthase: moaC (YM304_11080).
Adenylated molybdopterin => Molybdoenzyme molybdenum cofactor. Adenylated molybdopterin + Molybdate <=> Molybdoenzyme molybdenum cofactor + AMP + H2O (R09735, EC 2.10.1.1). Catalysed by molybdopterin molybdotransferase: moeA (YM304_11030).
Tetrahydrofolate <=> THF-L-glutamate. ATP + Tetrahydrofolate + L-Glutamate <=> ADP + Orthophosphate + THF-L-glutamate (R00942, EC 6.3.2.17). Catalysed by dihydrofolate synthase / folylpolyglutamate synthase: folC.
4a-Hydroxytetrahydrobiopterin => Dihydrobiopterin. 4a-Hydroxytetrahydrobiopterin <=> Dihydrobiopterin + H2O (R04734, EC 4.2.1.96). Catalysed by 4a-hydroxytetrahydrobiopterin dehydratase: YM304_14760.
THF-polyglutamate <=> THF-polyglutamate. ATP + THF-polyglutamate(n) + L-Glutamate <=> ADP + Orthophosphate + THF-polyglutamate(n+1) (R04241, EC 6.3.2.17). Catalysed by dihydrofolate synthase / folylpolyglutamate synthase: folC.

This pathway is Folate biosynthesis - Ilumatobacter coccineus.
KEGG pathway aym00790
Class: Metabolism > Metabolism of cofactors and vitamins
